# Vesicle trafficking > exocytic trafficking > exocytosis regulation > Exocyst-associated SCD complex

Organism: Zea mays
Source: MapMan bin assignment (MapMan store resource 537)

Vesicle trafficking > exocytic trafficking > exocytosis regulation > Exocyst-associated SCD complex > component SCD1 (1):
LOC100273771

Vesicle trafficking > exocytic trafficking > exocytosis regulation > Exocyst-associated SCD complex > component SCD2 (1):
LOC103652949

Identifier: 22.4.2.1
Parent bin: Vesicle trafficking > exocytic trafficking > exocytosis regulation
Child terms with annotated genes: Vesicle trafficking > exocytic trafficking > exocytosis regulation > Exocyst-associated SCD complex > component SCD1 (1); Vesicle trafficking > exocytic trafficking > exocytosis regulation > Exocyst-associated SCD complex > component SCD2 (1)
